One subsystem of EMBL GEMs Jannaschia donghaensis CECT 7802, a genome-scale metabolic model of Jannaschia donghaensis CECT 7802: 5 reactions and 4 genes.
The model file names no subsystems; reactions are grouped by the subsystem or pathway that their identifiers have in BiGG, VMH, KEGG or MetaCyc, so a group may be only a fragment of its pathway.

reaction | equation | compartment | EC | gene rule | PMID
Methylglyoxal synthase | Dihydroxyacetone phosphate → Methylglyoxal + Phosphate | cytosol | 4.2.3.3 | none (spontaneous) | -
Aldose reductase (methylglyoxal) | H+ + Methylglyoxal + NADPH → Acetol + NADP+ | cytosol | 1.1.1.- | WP_055085745.1 | -
D-Lactaldehyde:NAD+ 1-oxidoreductase | H+ + Methylglyoxal + NADH → D-Lactaldehyde + NAD+ | cytosol | 1.1.1.79 | - | -
Lactoylglutathione lyase | Reduced glutathione + Methylglyoxal → (R)-S-Lactoylglutathione | cytosol | 4.4.1.5 | WP_055082115.1 or WP_055086877.1 | -
Hydroxyacylglutathione hydrolase | H2O + (R)-S-Lactoylglutathione → Reduced glutathione + H+ + D-Lactate | cytosol | 3.1.2.6 | WP_055083505.1 | -

Genes: WP_055085745.1, WP_055083505.1, WP_055082115.1, WP_055086877.1

Subsystem: Methylglyoxal Metabolism